Folate biosynthesis in Yersinia pestis CO92

Genome GCF_000009065.1 (Gammaproteobacteria); 8 of 9 orthologous groups present.

- FolE, GTP cyclohydrolase I (COG0302; EC 3.5.4.16): YPO_RS08505 (WP_002211960.1, 220 aa)
  GTP + H2O = 7,8-dihydroneopterin 3'-triphosphate + formate + H(+)
- NIF3, GTP cyclohydrolase II (COG0327; EC 3.5.4.16): YPO_RS14465 (WP_002354507.1, 247 aa)
  GTP + H2O = 7,8-dihydroneopterin 3'-triphosphate + formate + H(+)
- PhoA, Alkaline phosphatase (COG1785; EC 3.1.3.1): YPO_RS12500 (WP_002211024.1, 481 aa)
  a phosphate monoester + H2O = an alcohol + phosphate
- FolB, Dihydroneopterin aldolase (COG1539; EC 4.1.2.25): YPO_RS04220 (WP_002212199.1, 119 aa)
  7,8-dihydroneopterin = 6-hydroxymethyl-7,8-dihydropterin + glycolaldehyde
- FolK, 7,8-dihydro-6-hydroxymethylpterin-pyrophosphokinase (COG0801; EC 2.7.6.3): YPO_RS17970 (WP_002209351.1, 159 aa)
  6-hydroxymethyl-7,8-dihydropterin + ATP = (7,8-dihydropterin-6-yl)methyl diphosphate + AMP + H(+)
- FolP, Dihydropteroate synthase (COG0294; EC 2.5.1.15): YPO_RS18475 (WP_002210188.1, 277 aa)
  (7,8-dihydropterin-6-yl)methyl diphosphate + 4-aminobenzoate = 7,8-dihydropteroate + diphosphate
- FolC, Folylpolyglutamate synthase/Dihydrofolate synthase (COG0285; EC 6.3.2.12;EC 6.3.2.17): YPO_RS14840 (WP_002209730.1, 434 aa)
  7,8-dihydropteroate + L-glutamate + ATP = 7,8-dihydrofolate + ADP + phosphate + H(+); (6S)-5,6,7,8-tetrahydrofolyl-(gamma-L-Glu)(n) + L-glutamate + ATP = (6S)-5,6,7,8-tetrahydrofolyl-(gamma-L-Glu)(n+1) + ADP + phosphate + H(+)
- FolA, Dihydrofolate reductase (COG0262; EC 1.5.1.3): YPO_RS03435 (WP_002210497.1, 160 aa)
  (6S)-5,6,7,8-tetrahydrofolate + NADP(+) = 7,8-dihydrofolate + NADPH + H(+)
Not found in this genome: FolE2 (COG1469)
